Brassinosteroid signaling

Organism: Malus domestica
Source: Plant Reactome R-MDO-5632095; GO: brassinosteroid mediated signaling pathway (GO:0009742)

Inferred computationally, by protein orthology, from the curated rice pathway; names of forms and residue numbers follow that pathway's proteins.

Parent pathway: Hormone signaling, transport, and metabolism; Regulation of seed size

Steps, following the curated links (steps without a link are placed after those that make their inputs):

1. Phosphorylated BZR/BES transportd to the cytosol
Inputs: phosphoprylated BZR/BES [nucleoplasm]
Outputs: phosphoprylated BZR/BES [cytosol]
Where:
  phosphoprylated BZR/BES = any of Homologues of Phospho BES, Homologues of Phospho BZR1
  Homologues of Phospho BES = any of phospho-MD08G0030000 (LOC103440513), phospho-MD15G0027500 (LOC103440434), phospho-MD15G0234100 (LOC114821340)
  phospho-MD08G0030000 (LOC103440513): with O-phospho-L-serine
  phospho-MD15G0027500 (LOC103440434): with O-phospho-L-serine
  phospho-MD15G0234100 (LOC114821340): with O-phospho-L-serine
  Homologues of Phospho BZR1 = any of phospho-MD03G0203200 (LOC103443962), phospho-MD11G0216600 (LOC103448795)
  phospho-MD03G0203200 (LOC103443962): with O-phospho-L-serine
  phospho-MD11G0216600 (LOC103448795): with O-phospho-L-serine

2. Phospho BZR/BES is dephosphorylated
Inputs: phosphoprylated BZR/BES
Outputs: BZR/BES
Takes place in: nucleoplasm
Catalysed by: PP2A, phosphoprotein phosphatase activity (EC 3.1.3.55)
Where:
  BZR/BES = any of Homologues of BES like (LOC_Os07g39220), Homologues of BZR1 (LOC_Os01g10610)
  Homologues of BES like (LOC_Os07g39220) = any of LOC103440513, LOC103440434, LOC114821340
  Homologues of BZR1 (LOC_Os01g10610) = any of LOC103443962, LOC103448795
  PP2A = any of Homologues of PP2A-like (LOC_Os01g49690), Homologues of PP2A-like (LOC_Os02g13110), Homologues of PP2A-like (LOC_Os03g62730), Homologues of PP2A-like (LOC_Os09g11230), Homologues of PP2A-like (LOC_Os10g33680), Homologues of PP2A1 (LOC_Os06g36770), Homologues of PP2A2 (LOC_Os03g59060)
  Homologues of PP2A-like (LOC_Os01g49690) = any of LOC103451436, LOC103403380
  Homologues of PP2A-like (LOC_Os02g13110) = any of LOC103453547, LOC103414783
  Homologues of PP2A-like (LOC_Os03g62730) = any of MD13G0097600, LOC114822542, LOC103403116, LOC103452092, LOC103442169, LOC103403117
  Homologues of PP2A-like (LOC_Os09g11230) = any of LOC103428091, LOC103448461
  Homologues of PP2A-like (LOC_Os10g33680) = any of LOC103434343, MD10G0153900, LOC103434344, LOC103435725
  Homologues of PP2A1 (LOC_Os06g36770) = any of LOC103415254, LOC103451899, LOC103402956, LOC103437777
  Homologues of PP2A2 (LOC_Os03g59060) = any of LOC103415097, LOC103449655, LOC103447007, LOC103434391
Leads to: step 3

3. Transcription of LIC
Outputs: MD04G0000200
Takes place in: nucleoplasm
Negative regulators: BZR/BES

4. Transcription of BZR
Outputs: BZR/BES
Takes place in: nucleoplasm
Negative regulators: MD04G0000200

5. BZR recruits TPR
Inputs: BZR/BES + TPL/TPR
Outputs: BZR/TPR
Takes place in: nucleoplasm
Where:
  TPL/TPR = any of Homologues of TPL/TPR1 (Os01g0254100), Homologues of TPL/TPR2, Homologues of TPR3 (LOC_Os03g14980)
  Homologues of TPL/TPR1 (Os01g0254100) = any of LOC103450883, LOC103452851, LOC103403711, LOC103433893
  Homologues of TPL/TPR2 = any of LOC103440004, LOC114819144
  Homologues of TPR3 (LOC_Os03g14980) = any of LOC103443865, MD08G0128100, MD15G0112900, LOC103436065
  BZR/TPR = complex of BZR/BES, TPL/TPR

6. BZR interacts with PIF4
Inputs: BZR/BES + Homologues of PIF like (LOC_Os03g56950)
Outputs: BZR/PIF4
Takes place in: nucleoplasm
Where:
  Homologues of PIF like (LOC_Os03g56950) = any of LOC103411497, LOC103405139
  BZR/PIF4 = complex of BZR/BES, Homologues of PIF like (LOC_Os03g56950)

7. BIM1 like interacts with BZR
Inputs: Homologues of BIM1 like + BZR/BES
Outputs: BZR/BIM1
Takes place in: nucleoplasm
Where:
  Homologues of BIM1 like = any of LOC103455451, MD06G0170500
  BZR/BIM1 = complex of Homologues of BIM1 like, BZR/BES

8. 14-3-3 retains Phospho BZR/BES in cytosol
Inputs: 14-3-3 + phosphoprylated BZR/BES
Outputs: 14-3-3/Phosphorylated BZR complex
Takes place in: cytosol
Negative regulators: 14-3-3/Phospho BKI1 complex
Where:
  14-3-3 = any of Homologues of 14-3-3 (LOC_Os02g36974), Homologues of 14-3-3 (LOC_Os08g37490)
  Homologues of 14-3-3 (LOC_Os02g36974) = any of LOC103432099, MD17G0091000, MD07G0077900
  Homologues of 14-3-3 (LOC_Os08g37490) = any of LOC103422932, LOC103410939, MD06G0023500, MD12G0093300, LOC103401608
  14-3-3/Phosphorylated BZR complex = complex of 14-3-3, phosphoprylated BZR/BES
  14-3-3/Phospho BKI1 complex = complex of 14-3-3, Ghost homologue of Phospho BKI1

9. OsBSU is phosphorylated
Inputs: OsBSU
Outputs: Phosphorylated OsBSU
Takes place in: cytosol
Catalysed by: phosphorylated OsBSK [plasma membrane], protein serine/threonine kinase activity (EC 2.7.11.-)
Where:
  OsBSU = any of Homologues of OsBSU (LOC_Os05g05240), LOC103448115
  Homologues of OsBSU (LOC_Os05g05240) = any of MD03G0224400, MD11G0242600
  Phosphorylated OsBSU = any of phospho-MD11G0141200 (LOC103448115), Homologues of Phospho OsBSU
  phospho-MD11G0141200 (LOC103448115): with O-phospho-L-serine
  Homologues of Phospho OsBSU = any of phospho-MD03G0224400, phospho-MD11G0242600
  phospho-MD03G0224400: with O-phospho-L-serine
  phospho-MD11G0242600: with O-phospho-L-serine
  phosphorylated OsBSK = any of phospho-MD07G0066600 (LOC103410084), Homologues of Phospho BSK1
  phospho-MD07G0066600 (LOC103410084): with O-phospho-L-serine
  Homologues of Phospho BSK1 = any of phospho-MD08G0003400 (LOC103440203), phospho-MD06G0015900, phospho-MD05G0108900 (LOC103445255), phospho-MD10G0111200
  phospho-MD08G0003400 (LOC103440203): with O-phospho-L-serine
  phospho-MD06G0015900: with O-phospho-L-serine
  phospho-MD05G0108900 (LOC103445255): with O-phospho-L-serine
  phospho-MD10G0111200: with O-phospho-L-serine

10. phosphorylated BSU transported to nucleus
Inputs: Phosphorylated OsBSU [cytosol]
Outputs: Phosphorylated OsBSU [nucleoplasm]

11. Transcription of DLT
Outputs: Homologues of DLT (LOC_Os06g03710)
Takes place in: nucleoplasm
Where:
  Homologues of DLT (LOC_Os06g03710) = any of MD06G0054300, LOC103433022

Members (62): LOC103401608, LOC103402956, LOC103403116, LOC103403117, LOC103403380, LOC103403711, LOC103405139, LOC103410084, LOC103410939, LOC103411497, LOC103414783, LOC103415097, LOC103415254, LOC103422932, LOC103428091, LOC103432099, LOC103433022, LOC103433893, LOC103434343, LOC103434344, LOC103434391, LOC103435725, LOC103436065, LOC103437777, LOC103440004, LOC103440203, LOC103440434, LOC103440513, LOC103442169, LOC103443865, LOC103443962, LOC103445255, LOC103447007, LOC103448115, LOC103448461, LOC103448795, LOC103449655, LOC103450883, LOC103451436, LOC103451899, LOC103452092, LOC103452851, LOC103453547, LOC103455451, LOC114819144, LOC114821340, LOC114822542, MD03G0224400, MD04G0000200, MD06G0015900, MD06G0023500, MD06G0054300, MD06G0170500, MD07G0077900, MD08G0128100, MD10G0111200, MD10G0153900, MD11G0242600, MD12G0093300, MD13G0097600, MD15G0112900, MD17G0091000